EMBL GEMs Traorella massiliensis Marseille P3110: Amino acids and related molecules
Organism: Traorella massiliensis Marseille P3110
7 reactions and 5 genes.
The model file names no subsystems; reactions are grouped by the subsystem or pathway that their identifiers have in BiGG, VMH, KEGG or MetaCyc, so a group may be only a fragment of its pathway.

1. Tetrahydrodipicolinate acetyltransferase (APATi), EC 2.3.1.-, 2.3.1.89
   Acetyl-CoA + H2O + 2,3,4,5-Tetrahydrodipicolinate → CoA + N Acetyl L 2 amino 6 oxopimelate  (cytosol)
   Genes: WP_071441337.1

2. Acetyl L L diaminopimelate aminotransferase (APTA1i)
   L-Glutamate + N Acetyl L 2 amino 6 oxopimelate → 2-Oxoglutarate + N6 Acetyl LL 2 6 diaminopimelate  (cytosol)
   Genes: WP_071440966.1

3. N6 acetyl LL 2 6 diaminoheptanedioate amidohydrolase (ADPDA)
   H2O + N6 Acetyl LL 2 6 diaminopimelate ⇌ LL-2,6-Diaminoheptanedioate + Acetate  (cytosol)
   Genes: WP_071442488.1

4. Ornithine transaminase (ORNTA_1), EC 2.6.1.13
   2-Oxoglutarate + L Ornithine → L-Glutamate + L-Glutamate 5-semialdehyde  (cytosol)

5. Arginase (ARGN_1), EC 3.5.3.1
   L-Arginine + H2O → Urea + L Ornithine  (cytosol)
   Genes: WP_071441823.1

6. Imidazolonepropionase (IZPN_1), EC 3.5.2, 3.5.2.7
   H2O + 4-Imidazolone-5-propanoate → N-Formimidoyl-L-glutamate  (cytosol)
   Genes: WP_071442045.1

7. 5 deoxyribos 5 ylhomocysteinase (RHCYS), EC 4.4.1.21
   H2O + S-Ribosyl-L-homocysteine → L-Homocysteine + D-Ribose  (cytosol)